Organism: Actinidia chinensis

Inferred computationally, by protein orthology, from the curated rice pathway; names of forms and residue numbers follow that pathway's proteins.

Steps (the source gives no order):

Step 1: 5-oxoprolinase (ATP-hydrolysing)
Equation: OPRO + H2O + ATP -> L-Glu + Pi + ADP
Takes place in: cytosol
Enzyme or catalyst: Homologues of Putative 5-oxoprolinase (LOC_Os01g73514), 5-oxoprolinase (ATP-hydrolyzing) activity (EC 3.5.2.9)
Where:
  OPRO = 5-oxo-L-prolinate
  L-Glu = L-glutamate(1-)
  Homologues of Putative 5-oxoprolinase (LOC_Os01g73514) = any of CEY00_Acc02178, CEY00_Acc01282

Step 2: glutathione synthetase
Equation: gGluCys + ATP + Gly -> GSH + Pi + ADP
Takes place in: cytosol
Enzyme or catalyst: Homologues of glutathione synthetase (LOC_OS12G34380.1), glutathione synthase activity (EC 6.3.2.3)
Where:
  gGluCys = L-gamma-glutamyl-L-cysteinate(1-)
  Gly = glycine zwitterion
  GSH = glutathionate(1-)
  Homologues of glutathione synthetase (LOC_OS12G34380.1) = any of CEY00_Acc09469, CEY00_Acc17239

Members (4): CEY00_Acc01282, CEY00_Acc02178, CEY00_Acc09469, CEY00_Acc17239

Name of the pathway: Gamma-glutamyl cycle
Plant Reactome R-ACH-1119342

Part of: Cofactor biosyntheses